Organism: Iodidimonas nitroreducens. Proteins placed by automatic annotation (unreviewed entries).

Sub-pathway: S-methyl-5-thio-alpha-D-ribose 1-phosphate from S-methyl-5'-thioadenosine (phosphorylase route)
Step 1 of 1: S-methyl-5'-thioadenosine phosphorylase (EC 2.4.2.28). Genes: mtnP (JCM17846_15370, A0A5A7N896)
  S-methyl-5'-thioadenosine + phosphate = 5-(methylsulfanyl)-alpha-D-ribose 1-phosphate + adenine [RHEA:11852]

Pathway: L-methionine biosynthesis via salvage pathway (amino-acid biosynthesis) in Iodidimonas nitroreducens.
